MapMan bin: Solute transport > carrier-mediated transport > glycerate:glycolate transporter (PLGG1)
Species: Fragaria vesca
Database: MapMan bin assignment (PLAZA 5.0)
Identifier: 24.2.18
Parent bin: Solute transport > carrier-mediated transport

Genes assigned to this bin (1):
- FvH4_5g23540
